Organism: Metabacillus lacus. Proteins placed by automatic annotation (unreviewed entries).

Sub-pathway: L-leucine from 3-methyl-2-oxobutanoate
Step 1 of 4: 2-isopropylmalate synthase (EC 2.3.3.13). Genes: leuA (GJU40_19000, A0A7X2M0J0)
  3-methyl-2-oxobutanoate + acetyl-CoA + H2O = (2S)-2-isopropylmalate + CoA + H(+) [RHEA:21524]
Step 2 of 4: 3-isopropylmalate dehydratase (EC 4.2.1.33). Genes: leuC (GJU40_19010, A0A7X2J2I6), leuD (GJU40_19015, A0A7X2J2L8)
  (2R,3S)-3-isopropylmalate = (2S)-2-isopropylmalate [RHEA:32287]
Step 3 of 4: 3-isopropylmalate dehydrogenase (EC 1.1.1.85). Genes: leuB (GJU40_19005, A0A7X2J2P1)
  (2R,3S)-3-isopropylmalate + NAD(+) = 4-methyl-2-oxopentanoate + CO2 + NADH [RHEA:32271]
Step 4 of 4: branched-chain-amino-acid transaminase (EC 2.6.1.42). Genes: ilvE (GJU40_18980, A0A7X2M1E8)
  L-isoleucine + 2-oxoglutarate = (S)-3-methyl-2-oxopentanoate + L-glutamate [RHEA:24801]
  L-valine + 2-oxoglutarate = 3-methyl-2-oxobutanoate + L-glutamate [RHEA:24813]
  L-leucine + 2-oxoglutarate = 4-methyl-2-oxopentanoate + L-glutamate [RHEA:18321]

Pathway: L-leucine biosynthesis (amino-acid biosynthesis) in Metabacillus lacus.
